Sphingolipid metabolism in Penicillium ucsense

Class: Lipid metabolism. Proteins placed by automatic annotation (unreviewed entries).

Other members. Genes: PECM_004860 (A0A8J8WI75), PECM_000743 (A0A8J8WLW9)
